Pathway: Homologous recombination - Chryseobacterium scophthalmum
KEGG pathway csco03440
Organism: Chryseobacterium scophthalmum (Prokaryotes > Bacteria > Bacteroidota > Chryseobacterium)
Genes are placed on KEGG's reference pathway by orthology. The organism may not use every step.
Only part of this genome's gene assignments is listed here.
Class: Genetic Information Processing > Replication and repair

Genes
  ACLB9Y_12010: polyribonucleotide nucleotidyltransferase [K00962; EC 2.7.7.8]
  ruvC (ACLB9Y_00180): (GenBank) crossover junction endodeoxyribonuclease RuvC [K01159; EC 3.1.21.10]
  dnaB (ACLB9Y_16550): (GenBank) replicative DNA helicase [K02314; EC 5.6.2.3]
  dnaG (ACLB9Y_10560): (GenBank) DNA primase [K02316; EC 2.7.7.101]
  polA (ACLB9Y_11820): (GenBank) DNA polymerase I [K02335; EC 2.7.7.7]
  dnaE (ACLB9Y_11085): (GenBank) DNA polymerase III subunit alpha [K02337; EC 2.7.7.7]
  dnaN (ACLB9Y_09990): (GenBank) DNA polymerase III subunit beta [K02338; EC 2.7.7.7]
  holA (ACLB9Y_08850): (GenBank) DNA polymerase III subunit delta [K02340; EC 2.7.7.7]
  ACLB9Y_12410: ATP-binding protein [K02341; EC 2.7.7.7]
  ACLB9Y_02310: exonuclease domain-containing protein [K02342; EC 2.7.7.7]
  ACLB9Y_06300: 3'-5' exonuclease [K02342; EC 2.7.7.7]
  ACLB9Y_17060: PolC-type DNA polymerase III [K02342; EC 2.7.7.7]
  dnaX (ACLB9Y_07080): (GenBank) DNA polymerase III subunit gamma/tau [K02343; EC 2.7.7.7]
  ACLB9Y_10345: DNA topoisomerase 3 [K03169; EC 5.6.2.1]
  ruvB (ACLB9Y_00740): (GenBank) Holliday junction branch migration DNA helicase RuvB [K03551; EC 5.6.2.4]
  recA (ACLB9Y_01630): recombination protein RecA [K03553]
  recO (ACLB9Y_13620): DNA repair protein RecO (recombination protein O) [K03584]
  recF (ACLB9Y_05185): DNA replication and repair protein RecF [K03629]
  ACLB9Y_01965: ATP-dependent DNA helicase RecQ [K03654; EC 5.6.2.4]
  recQ (ACLB9Y_05955): (GenBank) DNA helicase RecQ [K03654; EC 5.6.2.4]
  recG (ACLB9Y_13585): (GenBank) ATP-dependent DNA helicase RecG [K03655; EC 5.6.2.4]
  ACLB9Y_02575: ATP-dependent helicase [K03657; EC 5.6.2.4]
  priA (ACLB9Y_10850): (GenBank) primosomal protein N' [K04066; EC 5.6.2.4]
  recJ (ACLB9Y_15750): single-stranded-DNA-specific exonuclease [K07462; EC 3.1.-.-]
